Organism: Anthoceros agrestis
Source: MapMan bin assignment (PLAZA 5.0)

Genes assigned to this bin (1):
- AagrBONN_evm.TU.Sc2ySwM_344.1602

MapMan bin: Phytohormone action > abscisic acid > perception and signalling > signal transducer (KEG)
Identifier: 11.1.2.4
Parent bin: Phytohormone action > abscisic acid > perception and signalling
